Betaine biosynthesis via choline pathway in Paraburkholderia panacisoli

Class: Amine and polyamine biosynthesis. Proteins placed by automatic annotation (unreviewed entries).

Sub-pathway: betaine aldehyde from choline (cytochrome c reductase route)
Step 1 of 1: choline dehydrogenase (EC 1.1.99.1). Genes: betA (FVF58_35325, A0A5B0GJW6)
  choline + A = betaine aldehyde + AH2 [RHEA:17433]
